One subsystem of 16bestgem Scytosiphon promiscuus MALE, a genome-scale metabolic model of Scytosiphon promiscuus: 4 reactions and 21 genes.

reaction | equation | compartment | EC | gene rule | PMID
octanoyl:GcvH transferase | an octanoyl-[acp] + [glycine cleavage system lipoyl-carrier protein]-L-lysine => a [glycine-cleavage complex H protein] N6-octanoyl-L-lysine + a soluble [acyl-carrier protein] + H+ | cytosol | - | (S_promiscuus_M_contig10_1079_1) or (S_promiscuus_M_contig2_5362_1) or (S_promiscuus_M_contig36_11241_1) or (S_promiscuus_M_contig11_1698_1) or (S_promiscuus_M_contig10_1094_1) or (S_promiscuus_M_contig2_5362_1 and S_promiscuus_M_contig10_1079_1) | -
RXN-14950 | 2 S-adenosyl-L-methionine + a [glycine-cleavage complex H protein] N6-octanoyl-L-lysine + 2 a sulfurated + 2 a reduced [2Fe-2S] ferredoxin => a [glycine-cleavage complex H protein] N6-[(R)-lipoyl]-L-lysine + 2 L-methionine + 2 5'-deoxyadenosine + 2 an unsulfurated + 2 an oxidized [2Fe-2S] ferredoxin | cytosol | - | (S_promiscuus_M_contig4_12541_1 and S_promiscuus_M_contig4_12608_1) or (S_promiscuus_M_contig5_14590_1) or (S_promiscuus_M_contig23_6864_1 and S_promiscuus_M_contig23_6863_1) or (S_promiscuus_M_contig2_4812_1) or (S_promiscuus_M_contig45_13624_1) or (S_promiscuus_M_contig30_9806_1 and S_promiscuus_M_contig40_12846_1) or (S_promiscuus_M_contig2_5663_1) or (S_promiscuus_M_contig4_12482_1) or (S_promiscuus_M_contig10_1079_1) or (S_promiscuus_M_contig4_12541_1 and S_promiscuus_M_contig4_12540_1 and S_promiscuus_M_contig4_12539_1 and S_promiscuus_M_contig4_12608_1 and S_promiscuus_M_contig4_12547_1 and S_promiscuus_M_contig4_12528_1) or (S_promiscuus_M_contig23_6864_1) or (S_promiscuus_M_contig40_12846_1) or (S_promiscuus_M_contig4_12547_1) or (S_promiscuus_M_contig30_9806_1) or (S_promiscuus_M_contig4_12541_1 and S_promiscuus_M_contig4_12540_1 and S_promiscuus_M_contig4_12539_1 and S_promiscuus_M_contig4_12608_1 and S_promiscuus_M_contig4_12528_1) or (S_promiscuus_M_contig23_6863_1) or (S_promiscuus_M_contig4_12528_1) or (S_promiscuus_M_contig4_12540_1) or (S_promiscuus_M_contig4_12482_1 and S_promiscuus_M_contig45_13624_1) or (S_promiscuus_M_contig4_12539_1) or (S_promiscuus_M_contig13_2519_1) | -
RXN-14957 | 2 S-adenosyl-L-methionine + a [pyruvate dehydrogenase E2 protein] N6-octanoyl-L-lysine + 2 a sulfurated + 2 a reduced [2Fe-2S] ferredoxin => a [pyruvate dehydrogenase E2 protein] N6-lipoyl-L-lysine + 2 L-methionine + 2 5'-deoxyadenosine + 2 an unsulfurated + 2 an oxidized [2Fe-2S] ferredoxin | cytosol | - | (S_promiscuus_M_contig23_6864_1) or (S_promiscuus_M_contig4_12528_1) or (S_promiscuus_M_contig4_12547_1) or (S_promiscuus_M_contig2_4812_1) or (S_promiscuus_M_contig4_12482_1) or (S_promiscuus_M_contig2_5663_1) or (S_promiscuus_M_contig4_12540_1) or (S_promiscuus_M_contig45_13624_1) or (S_promiscuus_M_contig30_9806_1) or (S_promiscuus_M_contig23_6863_1) or (S_promiscuus_M_contig4_12541_1 and S_promiscuus_M_contig4_12540_1 and S_promiscuus_M_contig4_12539_1 and S_promiscuus_M_contig4_12608_1 and S_promiscuus_M_contig4_12528_1) or (S_promiscuus_M_contig4_12541_1 and S_promiscuus_M_contig4_12540_1 and S_promiscuus_M_contig4_12539_1 and S_promiscuus_M_contig4_12608_1 and S_promiscuus_M_contig4_12547_1 and S_promiscuus_M_contig4_12528_1) or (S_promiscuus_M_contig4_12541_1 and S_promiscuus_M_contig4_12608_1) or (S_promiscuus_M_contig23_6864_1 and S_promiscuus_M_contig23_6863_1) or (S_promiscuus_M_contig4_12539_1) or (S_promiscuus_M_contig30_9806_1 and S_promiscuus_M_contig40_12846_1) or (S_promiscuus_M_contig5_14590_1) or (S_promiscuus_M_contig10_1079_1) or (S_promiscuus_M_contig40_12846_1) or (S_promiscuus_M_contig4_12482_1 and S_promiscuus_M_contig45_13624_1) or (S_promiscuus_M_contig13_2519_1) | -
RXN-14959 | 2 S-adenosyl-L-methionine + a [2-oxoglutarate-dehydrogenase E2 protein] N6-octanoyl-L-lysine + 2 a sulfurated + 2 a reduced [2Fe-2S] ferredoxin => a [2-oxoglutarate dehydrogenase E2 protein] N6-lipoyl-L-lysine + 2 L-methionine + 2 5'-deoxyadenosine + 2 an unsulfurated + 2 an oxidized [2Fe-2S] ferredoxin | cytosol | - | (S_promiscuus_M_contig4_12482_1) or (S_promiscuus_M_contig45_13624_1) or (S_promiscuus_M_contig2_4812_1) or (S_promiscuus_M_contig2_5663_1) or (S_promiscuus_M_contig4_12482_1 and S_promiscuus_M_contig45_13624_1) or (S_promiscuus_M_contig30_9806_1) or (S_promiscuus_M_contig23_6864_1) or (S_promiscuus_M_contig4_12547_1) or (S_promiscuus_M_contig5_14590_1) or (S_promiscuus_M_contig23_6863_1) or (S_promiscuus_M_contig4_12540_1) or (S_promiscuus_M_contig4_12528_1) or (S_promiscuus_M_contig4_12541_1 and S_promiscuus_M_contig4_12540_1 and S_promiscuus_M_contig4_12539_1 and S_promiscuus_M_contig4_12608_1 and S_promiscuus_M_contig4_12528_1) or (S_promiscuus_M_contig23_6864_1 and S_promiscuus_M_contig23_6863_1) or (S_promiscuus_M_contig30_9806_1 and S_promiscuus_M_contig40_12846_1) or (S_promiscuus_M_contig4_12539_1) or (S_promiscuus_M_contig4_12541_1 and S_promiscuus_M_contig4_12540_1 and S_promiscuus_M_contig4_12539_1 and S_promiscuus_M_contig4_12608_1 and S_promiscuus_M_contig4_12547_1 and S_promiscuus_M_contig4_12528_1) or (S_promiscuus_M_contig40_12846_1) or (S_promiscuus_M_contig4_12541_1 and S_promiscuus_M_contig4_12608_1) or (S_promiscuus_M_contig10_1079_1) or (S_promiscuus_M_contig13_2519_1) | -

Subsystem: lipoate biosynthesis and incorporation (yeast)